Polypeptide chain elongation in Lutispora thermophila DSM 19022

Class: Protein biosynthesis. Proteins placed by automatic annotation (unreviewed entries).

Other members. Genes: efp (SAMN02745176_01812, A0A1M6F4G3)
